One subsystem of AGORA2 Clostridioides difficile ERR2221225, a genome-scale metabolic model of Clostridioides difficile ERR2221225, version 2.01: 10 reactions and 8 genes.

1. Formate Dehydrogenase, EC 1.2.1.2
   Formate + NAD+ → CO2 + NADH  (cytosol)
   Genes: ERR2221225.contigs.RAST.CDS.1527 or ERR2221225.contigs.RAST.CDS.2239
   Rhea 15988; KEGG R00519; MetaNetX MNXR99475

2. Phosphoglycolate Phosphatase, EC 3.1.3.18
   2-phosphonatoglycolate(3-) + H2O → glycolate + phosphate  (cytosol)
   Genes: ERR2221225.contigs.RAST.CDS.1290
   MetaNetX MNXR4193

3. Glycolate oxidase, EC 1.1.3.15
   glycolate + O2 → glyoxylate + Hydrogen peroxide  (cytosol)
   Genes: unknown gene and ERR2221225.contigs.RAST.CDS.1170
   Rhea 25314; KEGG R00475; MetaNetX MNXR100338

4. Glyoxylate Oxidase
   glyoxylate + H2O + NAD+ → 2 H+ + NADH + oxalate(2-)  (cytosol)
   Genes: ERR2221225.contigs.RAST.CDS.3446
   MetaNetX MNXR100304

5. Glycolate oxidase, EC 1.1.3.15
   glycolate + Ubiquinone-8 → glyoxylate + Ubiquinol-8  (cytosol)
   Genes: unknown gene and ERR2221225.contigs.RAST.CDS.1170 and unknown gene
   MetaNetX MNXR55600

6. Glycolate oxidase, EC 1.1.3.15
   glycolate + Menaquinone 8 → glyoxylate + Menaquinol 8  (cytosol)
   Genes: unknown genes and ERR2221225.contigs.RAST.CDS.1170
   MetaNetX MNXR69173

7. Glycolate oxidase, EC 1.1.3.15
   2-Demethylmenaquinone 8 + glycolate → 2-Demethylmenaquinol 8 + glyoxylate  (cytosol)
   Genes: unknown gene and ERR2221225.contigs.RAST.CDS.1170 and unknown gene
   MetaNetX MNXR69174

8. L(+)-tartrate dehydratase, EC 4.2.1.32
   L-tartrate → H2O + Oxaloacetate  (cytosol)
   Genes: ERR2221225.contigs.RAST.CDS.866 or ERR2221225.contigs.RAST.CDS.865
   MetaNetX MNXR8544

9. tartronate semialdehyde reductase irreversible
   2-Hydroxy-3-oxopropanoate + H+ + NADH → D-glycerate + NAD+  (cytosol)
   Genes: ERR2221225.contigs.RAST.CDS.655

10. tartronate semialdehyde reductase, NADP, EC 1.1.1.60
   2-Hydroxy-3-oxopropanoate + H+ + NADPH ⇌ D-glycerate + NADP+  (cytosol)
   Genes: ERR2221225.contigs.RAST.CDS.655
   MetaNetX MNXR6034

Subsystem: Glyoxylate and dicarboxylate metabolism